# Carbon fixation in photosynthetic organisms - Celeribacter baekdonensis
KEGG pathway cbak00710
Organism: Celeribacter baekdonensis (Prokaryotes > Bacteria > Alphaproteobacteria > Celeribacter)
Genes are placed on KEGG's reference pathway by orthology. The organism may not use every step.
Only part of this genome's gene assignments is listed here.
Class: Metabolism > Energy metabolism

[CAM (Crassulacean acid metabolism), light (module M00169, complete in this genome)]
Step 1: (S)-Malate <=> Pyruvate + CO2. (S)-Malate + NADP+ <=> Pyruvate + CO2 + NADPH + H+ (R00216, EC 1.1.1.40). Catalysed by malate dehydrogenase (oxaloacetate-decarboxylating)(NADP+): DA792_12915, DA792_16665.
Step 2: Pyruvate => Phosphoenolpyruvate. ATP + Pyruvate + Orthophosphate <=> AMP + Phosphoenolpyruvate + Diphosphate (R00206, EC 2.7.9.1). Catalysed by pyruvate, orthophosphate dikinase: DA792_11695.

[Reductive pentose phosphate cycle (Calvin cycle) (module M00165, partly present)]
Step 1: CO2 + D-Ribulose 1,5-bisphosphate => 3-Phospho-D-glycerate. Reaction R00024.
Step 2: 3-Phospho-D-glycerate => 3-Phospho-D-glyceroyl phosphate. ATP + 3-Phospho-D-glycerate <=> ADP + 3-Phospho-D-glyceroyl phosphate (R01512, EC 2.7.2.3). Catalysed by phosphoglycerate kinase: pgk (DA792_06475).
Step 3: 3-Phospho-D-glyceroyl phosphate => D-Glyceraldehyde 3-phosphate. D-Glyceraldehyde 3-phosphate + Orthophosphate + NAD+ <=> 3-Phospho-D-glyceroyl phosphate + NADH + H+ (R01061, EC 1.2.1.12). Catalysed by glyceraldehyde 3-phosphate dehydrogenase (phosphorylating): gap (DA792_05065), gap (DA792_05070).
Step 4: D-Glyceraldehyde 3-phosphate <=> Glycerone phosphate (R01015, EC 5.3.1.1). Catalysed by triosephosphate isomerase (TIM): DA792_09390.
Step 5: D-Glyceraldehyde 3-phosphate + Glycerone phosphate => D-Fructose 1,6-bisphosphate. D-Fructose 1,6-bisphosphate <=> Glycerone phosphate + D-Glyceraldehyde 3-phosphate (R01068, EC 4.1.2.13). Catalysed by fructose-bisphosphate aldolase, class I: DA792_06470.
Step 6: D-Fructose 1,6-bisphosphate => D-Fructose 6-phosphate. D-Fructose 1,6-bisphosphate + H2O <=> D-Fructose 6-phosphate + Orthophosphate (R00762, EC 3.1.3.11). Catalysed by fructose-1,6-bisphosphatase II / sedoheptulose-1,7-bisphosphatase: glpX (DA792_04605).
Step 7: D-Fructose 6-phosphate + D-Glyceraldehyde 3-phosphate <=> D-Erythrose 4-phosphate + D-Xylulose 5-phosphate (R01067, EC 2.2.1.1). Catalysed by transketolase: tkt (DA792_05080).
Step 8: D-Erythrose 4-phosphate + Glycerone phosphate => Sedoheptulose 1,7-bisphosphate. Sedoheptulose 1,7-bisphosphate <=> Glycerone phosphate + D-Erythrose 4-phosphate (R01829, EC 4.1.2.13). Catalysed by fructose-bisphosphate aldolase, class I: DA792_06470.
Step 9: From the product of step 7: D-Erythrose 4-phosphate + D-Fructose 6-phosphate => Sedoheptulose 7-phosphate + D-Glyceraldehyde 3-phosphate. Sedoheptulose 7-phosphate + D-Glyceraldehyde 3-phosphate <=> D-Erythrose 4-phosphate + D-Fructose 6-phosphate (R08575, EC 2.2.1.2). Catalysed by transaldolase: fsa (DA792_12740).
Step 10: From the product of step 8: Sedoheptulose 1,7-bisphosphate => Sedoheptulose 7-phosphate. Sedoheptulose 1,7-bisphosphate + H2O <=> Sedoheptulose 7-phosphate + Orthophosphate (R01845, EC 3.1.3.11, 3.1.3.37). Catalysed by fructose-1,6-bisphosphatase II / sedoheptulose-1,7-bisphosphatase: glpX.
Step 11: Sedoheptulose 7-phosphate + D-Glyceraldehyde 3-phosphate <=> D-Ribose 5-phosphate + D-Xylulose 5-phosphate (R01641, EC 2.2.1.1). Catalysed by transketolase: tkt.
Step 12: D-Ribose 5-phosphate <=> D-Ribulose 5-phosphate (R01056, EC 5.3.1.6). Catalysed by ribose 5-phosphate isomerase A: DA792_11850; ribose 5-phosphate isomerase B: rpiB (DA792_09385).
Step 13: From the product of step 11: D-Xylulose 5-phosphate => D-Ribulose 5-phosphate. Reaction R01529.
Step 14: D-Ribulose 5-phosphate => D-Ribulose 1,5-bisphosphate. Reaction R01523.

[Further reactions]
- Oxaloacetate => (S)-Malate. (S)-Malate + NAD+ <=> Oxaloacetate + NADH + H+ (R00342, EC 1.1.1.37). Catalysed by malate dehydrogenase: mdh (DA792_14130).
- Oxaloacetate => Phosphoenolpyruvate. ATP + Oxaloacetate <=> ADP + Phosphoenolpyruvate + CO2 (R00341, EC 4.1.1.49). Catalysed by phosphoenolpyruvate carboxykinase (ATP): DA792_15105.

[Modules complete in this genome]
- CAM (Crassulacean acid metabolism), light (M00169)
